EMBL GEMs Mycoplasma anseris ATCC 49234: Membrane Lipid Metabolism
Organism: Mycoplasma anseris ATCC 49234
5 reactions and 1 gene.
The model file names no subsystems; reactions are grouped by the subsystem or pathway that their identifiers have in BiGG, VMH, KEGG or MetaCyc, so a group may be only a fragment of its pathway.

reaction | equation | compartment | EC | gene rule | PMID
ACACT1r: Acetyl-CoA C-acetyltransferase | 2 Acetyl-CoA ⇌ Acetoacetyl-CoA + CoA | cytosol | 2.3.1.9 | - | -
ACCOAC: Acetyl-CoA carboxylase | Acetyl-CoA + ATP + Bicarbonate → ADP + H+ + Malonyl-CoA + Phosphate | cytosol | 6.4.1.2 | - | -
MCOATA: Malonyl-CoA-ACP transacylase | Acyl carrier protein + Malonyl-CoA ⇌ CoA + Malonyl-[acyl-carrier protein] | cytosol | 2.3.1.86 | - | -
CDAPPA_EC: CDP-Diacylglycerol pyrophostatase (Ecoli) | H2O + 0.02 CDPdiacylglycerol (E coli) → CMP + 2 H+ + 0.02 Phosphatidate (E.coli) | cytosol | - | - | -
DASYN_EC: CDP-Diacylglycerol synthetase (Ecoli) | CTP + H+ + 0.02 Phosphatidate (E.coli) ⇌ Diphosphate + 0.02 CDPdiacylglycerol (E coli) | cytosol | - | WP_033178482.1 | -